# D-Amino acid metabolism - Streptomyces cadmiisoli
KEGG pathway scad00470
Organism: Streptomyces cadmiisoli (Prokaryotes > Bacteria > Actinomycetota > Streptomyces)
Projected from a reference pathway through KEGG orthologs, so not all of it need apply to this organism.
Class: Metabolism > Metabolism of other amino acids

[Reactions]
- cis-4-Hydroxy-D-proline => 1-Pyrroline-4-hydroxy-2-carboxylate. cis-4-Hydroxy-D-proline + Acceptor <=> 1-Pyrroline-4-hydroxy-2-carboxylate + Reduced acceptor (R11428, EC 1.5.99.-). Catalysed by D-hydroxyproline dehydrogenase subunit beta: DN051_15025; D-hydroxyproline dehydrogenase subunit alpha: DN051_15035.
- 1-Pyrroline-4-hydroxy-2-carboxylate => 2,5-Dioxopentanoate. 1-Pyrroline-4-hydroxy-2-carboxylate + H2O <=> 2,5-Dioxopentanoate + Ammonia (R02280, EC 3.5.4.22). Catalysed by 1-pyrroline-4-hydroxy-2-carboxylate deaminase: DN051_15040.
- cis-4-Hydroxy-D-proline => 1-Pyrroline-4-hydroxy-2-carboxylate. cis-4-Hydroxy-D-proline + Oxygen <=> 1-Pyrroline-4-hydroxy-2-carboxylate + Hydrogen peroxide (R04221, EC 1.4.3.3). Catalysed by D-amino-acid oxidase: DN051_08615.
- D-Arginine => D-Ornithine. D-Arginine + H2O <=> D-Ornithine + Urea (R02458, EC 3.5.3.10). Catalysed by guanidinobutyrase / D-arginase: speB (DN051_24725).
- D-Ornithine => 5-Amino-2-oxopentanoic acid. D-Ornithine + H2O + Oxygen <=> 5-Amino-2-oxopentanoic acid + Ammonia + Hydrogen peroxide (R02457, EC 1.4.3.3). Catalysed by D-amino-acid oxidase: DN051_08615.
- D-Arginine => 5-Guanidino-2-oxopentanoate. D-Arginine + H2O + Oxygen <=> 5-Guanidino-2-oxopentanoate + Ammonia + Hydrogen peroxide (R02923, EC 1.4.3.3). Catalysed by D-amino-acid oxidase: DN051_08615.
- L-Alanine <=> D-Alanine (R00401, EC 5.1.1.1). Catalysed by alanine racemase: alr (DN051_16685).
- D-Glutamine => D-Glutamate. D-Glutamine + H2O <=> D-Glutamate + Ammonia (R01579, EC 3.5.1.2). Catalysed by glutaminase: DN051_34070; phosphoribosylformylglycinamidine synthase subunit PurQ / glutaminase: DN051_20785.
- D-Glutamate => UDP-N-acetylmuramoyl-L-alanyl-D-glutamate. ATP + UDP-N-acetylmuramoyl-L-alanine + D-Glutamate <=> ADP + Orthophosphate + UDP-N-acetylmuramoyl-L-alanyl-D-glutamate (R02783, EC 6.3.2.9). Catalysed by UDP-N-acetylmuramoylalanine--D-glutamate ligase: DN051_27975.
- L-Glutamate <=> D-Glutamate (R00260, EC 5.1.1.3). Catalysed by glutamate racemase: DN051_33785.
- L-Proline <=> D-Proline (R01255, EC 5.1.1.4). Catalysed by proline racemase: DN051_15045.
- D-Proline => 1-Pyrroline-2-carboxylate. D-Proline + Oxygen <=> 1-Pyrroline-2-carboxylate + Hydrogen peroxide (R02894, EC 1.4.3.3). Catalysed by D-amino-acid oxidase: DN051_08615.
- LL-2,6-Diaminoheptanedioate <=> meso-2,6-Diaminoheptanedioate (R02735, EC 5.1.1.7). Catalysed by diaminopimelate epimerase: DN051_11565.
- meso-2,6-Diaminoheptanedioate => L-Lysine. meso-2,6-Diaminoheptanedioate <=> L-Lysine + CO2 (R00451, EC 4.1.1.20). Catalysed by diaminopimelate decarboxylase: lysA (DN051_13445), DN051_23270, lysA (DN051_31985).

[Other genes on the map]
- DN051_12440: D-alanine--D-alanine ligase
